# External stimuli response > virus > tobamovirus multiplication > replication host factor (TOM2B)

Organism: Brachypodium distachyon
Source: MapMan bin assignment (PLAZA 5.0)

Genes assigned to this bin (1):
- Bradi3g33915

Identifier: 26.11.2.3
Parent bin: External stimuli response > virus > tobamovirus multiplication
